Gut microbiome atlas model msp_0631: Fatty Acid Degradation
Organism: unclassified Clostridiales 5 (metagenomic species pangenome msp_0631)
11 reactions.
The model file names no subsystems; reactions are grouped by the subsystem or pathway that their identifiers have in BiGG, VMH, KEGG or MetaCyc, so a group may be only a fragment of its pathway.

- CoA + Acetoacetyl-CoA -> 2 Acetyl-CoA in the cytosol. Acetyl-CoA:acetyl-CoA C-acetyltransferase (EC 2.3.1.16, 2.3.1.9), no gene assigned.
- FADH2 + (2E)-Hexadecenoyl-CoA -> FAD + Palmitoyl-CoA in the cytosol. Palmitoyl-CoA:oxygen 2-oxidoreductase (EC 1.3.3.6, 1.3.99.3, 1.3.99.13, 1.3.99.-), no gene assigned.
- (S)-3-Hydroxybutyryl-CoA <-> H2O + Crotonyl-CoA in the cytosol. (S)-3-Hydroxybutanoyl-CoA hydro-lyase (EC 4.2.1.17), no gene assigned.
- Crotonyl-CoA + FADH2 -> FAD + Butyryl-CoA in the cytosol. Butanoyl-CoA:oxygen 2-oxidoreductase (EC 1.3.3.6, 1.3.99.2, 1.3.99.3, 1.3.99.-), no gene assigned.
- FADH2 + (2E)-Octenoyl-CoA -> FAD + Octanoyl-CoA in the cytosol. Octanoyl-CoA:oxygen 2-oxidoreductase (EC 1.3.3.6, 1.3.99.3, 1.3.99.13, 1.3.99.-), no gene assigned.
- FADH2 + (2E)-Dodecenoyl-CoA -> FAD + Lauroyl-CoA in the cytosol. Lauroyl-CoA:(acceptor) 2,3-oxidoreductase (EC 1.3.3.6, 1.3.99.3, 1.3.99.13, 1.3.99.-), no gene assigned.
- FADH2 + (2E)-Tetradecenoyl-CoA -> FAD + Myristoyl-CoA in the cytosol. Tetradecanoyl-CoA:(acceptor) 2,3-oxidoreductase (EC 1.3.3.6, 1.3.99.3, 1.3.99.13, 1.3.99.-), no gene assigned.
- FADH2 + (2E)-Hexenoyl-CoA -> FAD + Hexanoyl-CoA in the cytosol. Hexanoyl-CoA:(acceptor) 2,3-oxidoreductase (EC 1.3.3.6, 1.3.99.2, 1.3.99.3, 1.3.99.13, 1.3.99.-), no gene assigned.
- FADH2 + (2E)-Decenoyl-CoA -> FAD + Decanoyl-CoA in the cytosol. Decanoyl-CoA:(acceptor) 2,3-oxidoreductase (EC 1.3.3.6, 1.3.99.3, 1.3.99.13, 1.3.99.-), no gene assigned.
- NADH + H+ + RCHO -> NAD + 1-Alcohol in the cytosol. primary_alcohol:NAD+ oxidoreductase (EC 1.1.1.1, 1.1.1.71), no gene assigned.
- NAD + Reduced rubredoxin <-> NADH + H+ + Oxidized rubredoxin in the cytosol. Rubredoxin:NAD+ oxidoreductase (EC 1.18.1.1, 1.18.1.4), no gene assigned.